RNA biosynthesis > RNA polymerase II-dependent transcription > transcription co-activation > TFIId complex > component TAF11
Oryza sativa Kitaake, MapMan bin assignment (PLAZA 5.0)

Identifier: 15.3.4.2.7
Parent bin: RNA biosynthesis > RNA polymerase II-dependent transcription > transcription co-activation > TFIId complex

Genes assigned to this bin (1):
- OsKitaake01g279700
